Vesicle trafficking > anterograde trafficking > Coat protein II (COPII) coatomer machinery
Marchantia polymorpha, MapMan bin assignment (MapMan store resource 538)

Identifier: 22.1.1
Parent bin: Vesicle trafficking > anterograde trafficking
Child terms with annotated genes: Vesicle trafficking > anterograde trafficking > Coat protein II (COPII) coatomer machinery > coat protein complex (6); Vesicle trafficking > anterograde trafficking > Coat protein II (COPII) coatomer machinery > coat protein recruiting (4); Vesicle trafficking > anterograde trafficking > Coat protein II (COPII) coatomer machinery > regulatory protein (GOT1) (1); Vesicle trafficking > anterograde trafficking > Coat protein II (COPII) coatomer machinery > regulatory protein (SFT2) (2)

Vesicle trafficking > anterograde trafficking > Coat protein II (COPII) coatomer machinery > coat protein complex (6):
mapoly0156s0008, mapoly0080s0042, mapoly0082s0050, mapoly0003s0232, mapoly0009s0042, mapoly0009s0021

Vesicle trafficking > anterograde trafficking > Coat protein II (COPII) coatomer machinery > coat protein recruiting (4):
- mapoly0009s0085
- mapoly0068s0040
- mapoly0001s0292
- mapoly0082s0086

Vesicle trafficking > anterograde trafficking > Coat protein II (COPII) coatomer machinery > regulatory protein (GOT1) (1):
- mapoly0001s0458

Vesicle trafficking > anterograde trafficking > Coat protein II (COPII) coatomer machinery > regulatory protein (SFT2) (2):
- mapoly0003s0045
- mapoly0022s0162
